2763667.3 (emmamglass/ProbioticsAndWomensHealth): Fatty Acid Degradation
Organism: Wansuia hejianensis
8 reactions and 16 genes.
The model file names no subsystems; reactions are grouped by the subsystem or pathway that their identifiers have in BiGG, VMH, KEGG or MetaCyc, so a group may be only a fragment of its pathway.
Gene identifiers with a prefix, such as bfr:BF1290, appear to be sequence matches in KEGG and can belong to other species.

1. primary_alcohol:NAD+ oxidoreductase, EC 1.1.1.1, 1.1.1.71
   1-Alcohol + NAD <=> NADH + H+ + RCHO  (cytosol)
   Genes: bfr:BF1290 or sbu:SpiBuddy_2716 or blab:EYS05_02125 or rle:pRL120042

2. Aldehyde:NAD+ oxidoreductase, EC 1.2.1.3, 1.2.1.5
   H2O + NAD + RCHO <=> Fatty acid + NADH + 2 H+  (cytosol)
   Genes: rum:CK1_37570 or cpor:BED41_00575

3. Butanoyl-CoA:oxygen 2-oxidoreductase, EC 1.3.3.6, 1.3.8.1, 1.3.99.-
   FAD + Butyryl-CoA <=> Crotonyl-CoA + FADH2  (cytosol)
   Genes: ibu:IB211_01884c or fnu:FN1424 or boz:DBV39_08730 or acac:EYQ97_06795 or hals:D7D81_07335 or ctc:CTC_01387

4. Probable Enoyl-Coa Hydratase/Isomerase, EC 4.2.1.-, 4.2.1.17, 4.2.1.55
   H2O + Crotonyl-CoA <=> (S)-3-Hydroxybutyryl-CoA  (cytosol)
   Genes: dex:HWD60_13890 or ful:C4N20_11780

5. Acetyl-Coa C-Acyltransferase, Putative / 3-Ketoacyl-Coa Thiolase, Putative, EC 2.3.1.9
   2 Acetyl-CoA <=> Acetoacetyl-CoA + CoA  (cytosol)
   Genes: bprs:CK3_18910 or ehl:EHLA_0163

6. Lauroyl-CoA:(acceptor) 2,3-oxidoreductase, EC 1.3.3.6, 1.3.99.-, 1.3.99.13
   (2E)-Dodecenoyl-CoA + FADH2 => Lauroyl-CoA + FAD  (cytosol)
   Genes: boz:DBV39_08730

7. Octanoyl-CoA:oxygen 2-oxidoreductase, EC 1.3.3.6, 1.3.99.-, 1.3.99.13
   (2E)-Octenoyl-CoA + FADH2 => Octanoyl-CoA + FAD  (cytosol)
   Genes: boz:DBV39_08730

8. Decanoyl-CoA:(acceptor) 2,3-oxidoreductase, EC 1.3.3.6, 1.3.99.-, 1.3.99.13
   (2E)-Decenoyl-CoA + FADH2 => Decanoyl-CoA + FAD  (cytosol)
   Genes: boz:DBV39_08730

Genes: bfr:BF1290, sbu:SpiBuddy_2716, blab:EYS05_02125, rle:pRL120042, ibu:IB211_01884c, fnu:FN1424, boz:DBV39_08730, acac:EYQ97_06795, hals:D7D81_07335, ctc:CTC_01387, bprs:CK3_18910, ehl:EHLA_0163, dex:HWD60_13890, ful:C4N20_11780, rum:CK1_37570, cpor:BED41_00575